Organism: Actinomadura meyerae. Proteins placed by automatic annotation (unreviewed entries).

Member: thymidylate synthase (FAD) (EC 2.1.1.148). Genes: thyX (SAMN05443665_102244, A0A239LG95)
  dUMP + (6R)-5,10-methylene-5,6,7,8-tetrahydrofolate + NADPH + H(+) = dTMP + (6S)-5,6,7,8-tetrahydrofolate + NADP(+) [RHEA:29043]

Pathway: dTTP biosynthesis (pyrimidine metabolism) in Actinomadura meyerae.
